Pyrimidine biosynthesis in Eggerthella lenta DSM 2243

Genome GCF_000024265.1 (Actinomycetota); 9 of 10 orthologous groups present.

- PyrB, Asparta (COG0540; Hte carbamoyltransferase, catalytic subunit): ELEN_RS08375 (WP_009307088.1, 314 aa)
- AllB, Dihydroorotase (COG0044; EC 3.5.2.3): ELEN_RS08370 (WP_015760707.1, 430 aa)
- PyrD, Dihydroorotate dehydrogenase (COG0167; EC 1.3.5.2): ELEN_RS08325 (WP_041691630.1, 299 aa)
- PyrE, Orotate phosphoribosyltransferase (COG0461; EC 2.4.2.10): ELEN_RS01475 (WP_009305870.1, 226 aa)
- PyrF, Orotidine-5'-phosphate decarboxylase (COG0284; EC 4.1.1.23): ELEN_RS08320 (WP_009307077.1, 241 aa)
- Adk, Adenylate kinase (COG0563; EC 2.7.4.3): ELEN_RS10840 (WP_009306335.1, 208 aa)
- PyrH, Uridylate kinase (COG0528; EC 2.7.4.22): ELEN_RS12400 (WP_009306589.1, 240 aa)
- Ndk, Nucleoside diphosphate kinase (COG0105; EC 2.7.4.6): ELEN_RS06245 (WP_009304621.1, 134 aa)
- PyrG, CTP synthase (UTP-ammonia lyase) (COG0504; EC 6.3.4.2): ELEN_RS10575 (WP_015760963.1, 533 aa)
Not found in this genome: PyrC (COG0418)
